Protoheme biosynthesis in Comamonas kerstersii

Class: Porphyrin-containing compound metabolism. Proteins placed by automatic annotation (unreviewed entries).

Sub-pathway: protoheme from protoporphyrin-IX
Step 1 of 1: protoporphyrin ferrochelatase (EC 4.98.1.1); coproporphyrin ferrochelatase (EC 4.99.1.9). Genes: hemH (AS359_06795, A0A0W7YWS1)
  heme b + 2 H(+) = protoporphyrin IX + Fe(2+) [RHEA:22584]
  Fe-coproporphyrin III + 2 H(+) = coproporphyrin III + Fe(2+) [RHEA:49572]
